Organism: Roseivirga pacifica. Proteins placed by automatic annotation (unreviewed entries).

Other members. Genes: lspA (SAMN05216290_0824, A0A1I0MZI1), lspA (SAMN05216290_2427, A0A1I0QKK7)

Pathway: lipoprotein biosynthesis (signal peptide cleavage) (protein modification) in Roseivirga pacifica.
